L-methionine biosynthesis via de novo pathway in Albibacterium bauzanense

Class: Amino-acid biosynthesis. Proteins placed by automatic annotation (unreviewed entries).

Sub-pathway: L-homocysteine from O-succinyl-L-homoserine
Step 1 of 1. Genes: metZ (C8N28_1274, A0A4R1LW21)
  O-succinyl-L-homoserine + hydrogen sulfide = L-homocysteine + succinate [RHEA:27826]

Sub-pathway: L-homoserine from L-aspartate
Step 1 of 3: aspartate kinase (EC 2.7.2.4). Genes: C8N28_2499 (A0A4R1LQK1), C8N28_0335 (A0A4R1M5Q5)
  L-aspartate + ATP = 4-phospho-L-aspartate + ADP [RHEA:23776]
Step 1 of 3: aspartate kinase (EC 2.7.2.4); homoserine dehydrogenase (EC 1.1.1.3). Genes: C8N28_2529 (A0A4R1LPL1)
  L-aspartate + ATP = 4-phospho-L-aspartate + ADP [RHEA:23776]
  L-homoserine + NAD(+) = L-aspartate 4-semialdehyde + NADH + H(+) [RHEA:15757]
  L-homoserine + NADP(+) = L-aspartate 4-semialdehyde + NADPH + H(+) [RHEA:15761]
Step 2 of 3: aspartate-semialdehyde dehydrogenase (EC 1.2.1.11). Genes: asd (C8N28_1312, A0A4R1LVD3)
  L-aspartate 4-semialdehyde + phosphate + NADP(+) = 4-phospho-L-aspartate + NADPH + H(+) [RHEA:24284]
Step 3 of 3: homoserine dehydrogenase (EC 1.1.1.3). Genes: C8N28_0123 (A0A4R1M546)
  L-homoserine + NADP(+) = L-aspartate 4-semialdehyde + NADPH + H(+) [RHEA:15761]

Sub-pathway: L-methionine from L-homocysteine (MetE route)
Step 1 of 1: 5-methyltetrahydropteroyltriglutamate--homocysteine S-methyltransferase (EC 2.1.1.14). Genes: metE (C8N28_0059, A0A4R1LYW4)
  5-methyltetrahydropteroyltri-L-glutamate + L-homocysteine = tetrahydropteroyltri-L-glutamate + L-methionine [RHEA:21196]

Sub-pathway: L-methionine from L-homocysteine (MetH route)
Step 1 of 1: methionine synthase (EC 2.1.1.13). Genes: C8N28_1242 (A0A4R1LTL3)
  (6S)-5-methyl-5,6,7,8-tetrahydrofolate + L-homocysteine = (6S)-5,6,7,8-tetrahydrofolate + L-methionine [RHEA:11172]

Sub-pathway: O-acetyl-L-homoserine from L-homoserine
Step 1 of 1: homoserine O-acetyltransferase (EC 2.3.1.31). Genes: metXA (C8N28_0124, A0A4R1M1H3)
  L-homoserine + acetyl-CoA = O-acetyl-L-homoserine + CoA [RHEA:13701]
